One subsystem of Lelliottia_amnigena_S28_bc28__testmultiplegenomes_RAST_fbamodel_SEED_model (TheMEMOLab/SalmonMicrobialGenomeAtlas_SMGA), a genome-scale metabolic model of Lelliottia amnigena: 17 reactions and 29 genes.
The model file names no subsystems; reactions are grouped by the subsystem or pathway that their identifiers have in BiGG, VMH, KEGG or MetaCyc, so a group may be only a fragment of its pathway.

- 2-Oxoglutarate + L-Tyrosine <-> L-Glutamate + p-hydroxyphenylpyruvate in the cytosol_0. L-Tyrosine:2-oxoglutarate aminotransferase (EC 2.6.1.1, 2.6.1.5, 2.6.1.57), encoded by Lelliottia_amnigena_S28_bc28__testmultiplegenomes.RAST.CDS.2001 or Lelliottia_amnigena_S28_bc28__testmultiplegenomes.RAST.CDS.2001 or (Lelliottia_amnigena_S28_bc28__testmultiplegenomes.RAST.CDS.1292 or Lelliottia_amnigena_S28_bc28__testmultiplegenomes.RAST.CDS.1721 or Lelliottia_amnigena_S28_bc28__testmultiplegenomes.RAST.CDS.87 or Lelliottia_amnigena_S28_bc28__testmultiplegenomes.RAST.CDS.794 or Lelliottia_amnigena_S28_bc28__testmultiplegenomes.RAST.CDS.1156 or Lelliottia_amnigena_S28_bc28__testmultiplegenomes.RAST.CDS.793 or Lelliottia_amnigena_S28_bc28__testmultiplegenomes.RAST.CDS.1305 or Lelliottia_amnigena_S28_bc28__testmultiplegenomes.RAST.CDS.1155) or Lelliottia_amnigena_S28_bc28__testmultiplegenomes.RAST.CDS.4017.
- Chorismate -> Pyruvate + 4-Hydroxybenzoate in the cytosol_0. chorismate pyruvate-lyase (4-hydroxybenzoate-forming) (EC 4.1.3.40), encoded by Lelliottia_amnigena_S28_bc28__testmultiplegenomes.RAST.CDS.2017.
- 4-Hydroxybenzoate + Solanesyl diphosphate -> PPi + H+ + Nonaprenyl-4-hydroxybenzoate in the cytosol_0. solanesyl-diphosphate:4-hydroxybenzoate nonaprenyltransferase (EC 2.5.1.39), encoded by Lelliottia_amnigena_S28_bc28__testmultiplegenomes.RAST.CDS.2016 or Lelliottia_amnigena_S28_bc28__testmultiplegenomes.RAST.CDS.2015.
- 4-Hydroxybenzoate + Farnesylfarnesylgeraniol -> PPi + H+ + 3-Octaprenyl-4-hydroxybenzoate in the cytosol_0. all trans octaprenyl diphosphate 4 hydroxybenzoate 3 octaprenyltransferase (EC 2.5.1.-, 2.5.1.39), encoded by Lelliottia_amnigena_S28_bc28__testmultiplegenomes.RAST.CDS.2016 or Lelliottia_amnigena_S28_bc28__testmultiplegenomes.RAST.CDS.2015.
- H+ + 3-Octaprenyl-4-hydroxybenzoate -> CO2 + 2-Octaprenylphenol in the cytosol_0. 3 octaprenyl 4 hydroxybenzoate carboxy lyase (EC 4.1.1.-), encoded by Lelliottia_amnigena_S28_bc28__testmultiplegenomes.RAST.CDS.2531.
- NADPH + O2 + H+ + 2-Octaprenylphenol -> H2O + NADP + 2-Octaprenyl-6-hydroxyphenol in the cytosol_0. rxn03394 (EC 1.14.13.-), encoded by Lelliottia_amnigena_S28_bc28__testmultiplegenomes.RAST.CDS.3215 or Lelliottia_amnigena_S28_bc28__testmultiplegenomes.RAST.CDS.3216.
- S-Adenosyl-L-methionine + 2-Octaprenyl-6-hydroxyphenol <-> S-Adenosyl-homocysteine + H+ + 2-Octaprenyl-6-methoxyphenol in the cytosol_0. S adenosyl L methionine 3 all trans octaprenylbenzene 1 2 diol 2 O methyltransferase (EC 2.1.1.222), encoded by Lelliottia_amnigena_S28_bc28__testmultiplegenomes.RAST.CDS.3816 or Lelliottia_amnigena_S28_bc28__testmultiplegenomes.RAST.CDS.3816.
- S-Adenosyl-L-methionine + 2-Octaprenyl-3-methyl-5-hydroxy-6-methoxy-1,4-benzoquinone <-> S-Adenosyl-homocysteine + H+ + Ubiquinone-8 in the cytosol_0. 3-demethylubiquinone-9 3-o-methyltransferase (EC 2.1.1.64), encoded by Lelliottia_amnigena_S28_bc28__testmultiplegenomes.RAST.CDS.3816 or Lelliottia_amnigena_S28_bc28__testmultiplegenomes.RAST.CDS.3816.
- NADPH + O2 + 2-Octaprenyl-6-methoxyphenol -> H2O + NADP + H+ + 2-Octaprenyl-6-methoxy-1,4-benzoquinone in the cytosol_0. rxn03396 (EC 1.14.13.-), encoded by Lelliottia_amnigena_S28_bc28__testmultiplegenomes.RAST.CDS.3214.
- S-Adenosyl-L-methionine + 2-Octaprenyl-6-methoxy-1,4-benzoquinone -> S-Adenosyl-homocysteine + H+ + 2-Octaprenyl-3-methyl-6-methoxy-1,4-benzoquinone in the cytosol_0. rxn03397_c0 (EC 2.1.1.201), encoded by Lelliottia_amnigena_S28_bc28__testmultiplegenomes.RAST.CDS.2523.
- NADPH + O2 + H+ + 2-Octaprenyl-3-methyl-6-methoxy-1,4-benzoquinone -> H2O + NADP + 2-Octaprenyl-3-methyl-5-hydroxy-6-methoxy-1,4-benzoquinone in the cytosol_0. 2 Octaprenyl 3 methyl 6 methoxy 1 4 benzoquinone NADPH2 oxygen oxidoreductase (EC 1.14.13.-), encoded by Lelliottia_amnigena_S28_bc28__testmultiplegenomes.RAST.CDS.1057.
- Chorismate <-> Isochorismate in the cytosol_0. Chorismate hydroxymutase (EC 5.4.4.2, 5.4.99.6), encoded by Lelliottia_amnigena_S28_bc28__testmultiplegenomes.RAST.CDS.1135 or (Lelliottia_amnigena_S28_bc28__testmultiplegenomes.RAST.CDS.1135 or Lelliottia_amnigena_S28_bc28__testmultiplegenomes.RAST.CDS.3798 or Lelliottia_amnigena_S28_bc28__testmultiplegenomes.RAST.CDS.3797) or (Lelliottia_amnigena_S28_bc28__testmultiplegenomes.RAST.CDS.3797 or Lelliottia_amnigena_S28_bc28__testmultiplegenomes.RAST.CDS.3798) or Lelliottia_amnigena_S28_bc28__testmultiplegenomes.RAST.CDS.1135.
- 2-Oxoglutarate + H+ + Isochorismate -> CO2 + 2-Succinyl-5-enolpyruvyl-6-hydroxy-3-cyclohexene-1-carboxylate in the cytosol_0. 2 succinyl 5 enolpyruvyl 6 hydroxy 3 cyclohexene 1 carboxylate synthase (EC 2.2.1.9), encoded by Lelliottia_amnigena_S28_bc28__testmultiplegenomes.RAST.CDS.3799.
- 2-Succinyl-5-enolpyruvyl-6-hydroxy-3-cyclohexene-1-carboxylate -> Pyruvate + SHCHC in the cytosol_0. 2-succinyl-6-hydroxy-2,4-cyclohexadiene-1-carboxylate synthase (EC 4.2.99.20), encoded by Lelliottia_amnigena_S28_bc28__testmultiplegenomes.RAST.CDS.3800 or Lelliottia_amnigena_S28_bc28__testmultiplegenomes.RAST.CDS.3801.
- SHCHC -> H2O + Succinylbenzoate in the cytosol_0. 1R 6R 6 hydroxy 2 succinylcyclohexa 2 4 diene 1 carboxylate hydrolyase 2 succinylbenzoate forming (EC 4.2.1.113), encoded by Lelliottia_amnigena_S28_bc28__testmultiplegenomes.RAST.CDS.3803.
- ATP + CoA + Succinylbenzoate -> PPi + AMP + H+ + Succinylbenzoyl-CoA in the cytosol_0. O-Succinylbenzoate:CoA ligase (AMP-forming) (EC 6.2.1.26), encoded by Lelliottia_amnigena_S28_bc28__testmultiplegenomes.RAST.CDS.3804.
- H+ + Succinylbenzoyl-CoA -> H2O + 1,4-Dihydroxy-2-naphthoyl-CoA in the cytosol_0. 4 2 carboxyphenyl 4 oxobutanoyl CoA dehydratase cyclizing (EC 4.1.3.36), encoded by Lelliottia_amnigena_S28_bc28__testmultiplegenomes.RAST.CDS.3802.

Genes: Lelliottia_amnigena_S28_bc28__testmultiplegenomes.RAST.CDS.3816, Lelliottia_amnigena_S28_bc28__testmultiplegenomes.RAST.CDS.2016, Lelliottia_amnigena_S28_bc28__testmultiplegenomes.RAST.CDS.2015, Lelliottia_amnigena_S28_bc28__testmultiplegenomes.RAST.CDS.2523, Lelliottia_amnigena_S28_bc28__testmultiplegenomes.RAST.CDS.3800, Lelliottia_amnigena_S28_bc28__testmultiplegenomes.RAST.CDS.3801, Lelliottia_amnigena_S28_bc28__testmultiplegenomes.RAST.CDS.2001, Lelliottia_amnigena_S28_bc28__testmultiplegenomes.RAST.CDS.1292, Lelliottia_amnigena_S28_bc28__testmultiplegenomes.RAST.CDS.1721, Lelliottia_amnigena_S28_bc28__testmultiplegenomes.RAST.CDS.87, Lelliottia_amnigena_S28_bc28__testmultiplegenomes.RAST.CDS.794, Lelliottia_amnigena_S28_bc28__testmultiplegenomes.RAST.CDS.1156, Lelliottia_amnigena_S28_bc28__testmultiplegenomes.RAST.CDS.793, Lelliottia_amnigena_S28_bc28__testmultiplegenomes.RAST.CDS.1305, Lelliottia_amnigena_S28_bc28__testmultiplegenomes.RAST.CDS.1155, Lelliottia_amnigena_S28_bc28__testmultiplegenomes.RAST.CDS.4017, Lelliottia_amnigena_S28_bc28__testmultiplegenomes.RAST.CDS.2017, Lelliottia_amnigena_S28_bc28__testmultiplegenomes.RAST.CDS.1057, Lelliottia_amnigena_S28_bc28__testmultiplegenomes.RAST.CDS.2531, Lelliottia_amnigena_S28_bc28__testmultiplegenomes.RAST.CDS.3799, Lelliottia_amnigena_S28_bc28__testmultiplegenomes.RAST.CDS.3802, Lelliottia_amnigena_S28_bc28__testmultiplegenomes.RAST.CDS.3215, Lelliottia_amnigena_S28_bc28__testmultiplegenomes.RAST.CDS.3216, Lelliottia_amnigena_S28_bc28__testmultiplegenomes.RAST.CDS.3804, Lelliottia_amnigena_S28_bc28__testmultiplegenomes.RAST.CDS.1135, Lelliottia_amnigena_S28_bc28__testmultiplegenomes.RAST.CDS.3798, Lelliottia_amnigena_S28_bc28__testmultiplegenomes.RAST.CDS.3797, Lelliottia_amnigena_S28_bc28__testmultiplegenomes.RAST.CDS.3803, Lelliottia_amnigena_S28_bc28__testmultiplegenomes.RAST.CDS.3214

Subsystem: Ubiquinone and other terpenoid-quinone biosynthesis